Organism: Xylella fastidiosa 9a5c, genome GCF_000006725.1 (Gammaproteobacteria); 16 of 20 orthologous groups of one pathway present.

- PurF, Glutamine phosphoribosylpyrophosphate amidotransferase (COG0034; EC 2.4.2.14): XF_RS08450 (WP_010894411.1, 485 aa)
  5-phospho-beta-D-ribosylamine + L-glutamate + diphosphate = 5-phospho-alpha-D-ribose 1-diphosphate + L-glutamine + H2O
- PurD, Phosphoribosylamine-glycine ligase (COG0151; EC 6.3.4.13): XF_RS08565 (WP_010894434.1, 437 aa)
  5-phospho-beta-D-ribosylamine + glycine + ATP = N(1)-(5-phospho-beta-D-ribosyl)glycinamide + ADP + phosphate + H(+)
- PurN, Folate-dependent phosphoribosylglycinamide formyltransferase (COG0299; EC 2.1.2.2): XF_RS02435 (WP_010893111.1, 222 aa)
  N(1)-(5-phospho-beta-D-ribosyl)glycinamide + (6R)-10-formyltetrahydrofolate = N(2)-formyl-N(1)-(5-phospho-beta-D-ribosyl)glycinamide + (6S)-5,6,7,8-tetrahydrofolate + H(+)
- PurU, Formyltetrahydrofolate hydrolase (COG0788; EC 3.5.1.10): XF_RS07925 (WP_010894297.1, 283 aa)
  (6R)-10-formyltetrahydrofolate + H2O = (6S)-5,6,7,8-tetrahydrofolate + formate + H(+)
- PurL1, Phosphoribosylformylglycinamidine (FGAM) synthase, synthetase domain (COG0046; EC 6.3.5.3): XF_RS05995 (WP_010893924.1, 1322 aa)
  N(2)-formyl-N(1)-(5-phospho-beta-D-ribosyl)glycinamide + L-glutamine + ATP + H2O = 2-formamido-N(1)-(5-O-phospho-beta-D-ribosyl)acetamidine + L-glutamate + ADP + phosphate + H(+)
- PurL2, Phosphoribosylformylglycinamidine (FGAM) synthase, glutamine amidotransferase domain (COG0047; EC 6.3.5.3): XF_RS05995 (WP_010893924.1, 1322 aa)
  N(2)-formyl-N(1)-(5-phospho-beta-D-ribosyl)glycinamide + L-glutamine + ATP + H2O = 2-formamido-N(1)-(5-O-phospho-beta-D-ribosyl)acetamidine + L-glutamate + ADP + phosphate + H(+)
- PurM, Phosphoribosylaminoimidazole (AIR) synthetase (COG0150; EC 6.3.3.1): XF_RS02440 (WP_010893113.1, 351 aa)
  2-formamido-N(1)-(5-O-phospho-beta-D-ribosyl)acetamidine + ATP = 5-amino-1-(5-phospho-beta-D-ribosyl)imidazole + ADP + phosphate + H(+)
- PurK, Phosphoribosylaminoimidazole carboxylase (NCAIR synthetase) (COG0026; EC 6.3.4.18): XF_RS11600 (WP_010895085.1, 393 aa)
  5-amino-1-(5-phospho-beta-D-ribosyl)imidazole + hydrogencarbonate + ATP = 5-carboxyamino-1-(5-phospho-D-ribosyl)imidazole + ADP + phosphate + 2 H(+)
- PurE, Phosphoribosylcarboxyaminoimidazole (NCAIR) mutase (COG0041; EC 5.4.99.18): XF_RS11605 (WP_010895086.1, 167 aa)
  5-carboxyamino-1-(5-phospho-D-ribosyl)imidazole + H(+) = 5-amino-1-(5-phospho-D-ribosyl)imidazole-4-carboxylate
- PurC, Phosphoribosylaminoimidazole-succinocarboxamide (SAICAR) synthase (COG0152; EC 6.3.2.6): XF_RS00870 (WP_010892746.1, 308 aa)
  5-amino-1-(5-phospho-D-ribosyl)imidazole-4-carboxylate + L-aspartate + ATP = (2S)-2-[5-amino-1-(5-phospho-beta-D-ribosyl)imidazole-4-carboxamido]succinate + ADP + phosphate + 2 H(+)
- PurB, Adenylosuccinate lyase (COG0015; EC 4.3.2.2): XF_RS06565 (WP_010894052.1, 455 aa)
  (1) N(6)-(1,2-dicarboxyethyl)-AMP = fumarate + AMP. (2) (2S)-2-[5-amino-1-(5-phospho-beta-D-ribosyl)imidazole-4-carboxamido]succinate = 5-amino-1-(5-phospho-beta-D-ribosyl)imidazole-4-carboxamide + fumarate
- PurH, Phosphoribosylaminoimidazolecarboxamide formyltransferase (AICAR transformylase) (COG0138; EC 2.1.2.3): XF_RS08560 (WP_031336542.1, 527 aa)
  (6R)-10-formyltetrahydrofolate + 5-amino-1-(5-phospho-beta-D-ribosyl)imidazole-4-carboxamide = 5-formamido-1-(5-phospho-D-ribosyl)imidazole-4-carboxamide + (6S)-5,6,7,8-tetrahydrofolate
- PurA, Adenylosuccinate synthase (COG0104; EC 6.3.4.4): XF_RS01885 (WP_031336291.1, 430 aa)
  IMP + L-aspartate + GTP = N(6)-(1,2-dicarboxyethyl)-AMP + GDP + phosphate + 2 H(+)
- GuaB, IMP dehydrogenase/GMP reductase (COG0516; EC 1.1.1.205): XF_RS10510 (WP_010894875.1, 485 aa)
  IMP + NAD(+) + H2O = XMP + NADH + H(+)
- GuaA1, GMP synthase, glutamine amidotransferase domain (COG0518; EC 6.3.5.2): XF_RS02345 (WP_010893086.1, 240 aa), XF_RS10505 (WP_010894874.1, 522 aa)
  XMP + L-glutamine + ATP + H2O = GMP + L-glutamate + AMP + diphosphate + 2 H(+)
- GuaA2, GMP synthase, PP-ATPase domain/subunit (COG0519; EC 6.3.5.2): XF_RS10505 (WP_010894874.1, 522 aa)
  XMP + L-glutamine + ATP + H2O = GMP + L-glutamate + AMP + diphosphate + 2 H(+)
Not found in this genome: PurT (COG0027), PurS (COG1828), PurP (COG1759), PurO (COG3363)

Pathway or system: Purine biosynthesis.
